23S rRNA modification in Cohaesibacter ES.047

Genome GCF_900215505.1 (Alphaproteobacteria); 7 of 12 orthologous groups present.

- RlmE, 23S rRNA U2552 (ribose-2'-O)-methylase RlmE/FtsJ (COG0293; EC 2.1.1.166): CPH65_RS15725 (WP_096174751.1, 246 aa)
- RlmH, 23S rRNA pseudoU1915 N3-methylase RlmH (COG1576; EC 2.1.1.177): CPH65_RS04280 (WP_096172283.1, 160 aa)
- RlmJ, 23S rRNA A2030 N6-methylase RlmJ (COG2961; EC 2.1.1.266): CPH65_RS08735 (WP_244574575.1, 293 aa)
- RlmK, 23S rRNA G2069 N7-methylase RlmK or C1962 C5-methylase RlmI (COG1092; EC 2.1.1.264): CPH65_RS01195 (WP_244574503.1, 425 aa)
- RlmN, 23S rRNA A2503 and tRNA A37 adenine C2-methylase RlmN (COG0820; EC 2.1.1.192): CPH65_RS03995 (WP_096176228.1, 445 aa)
- RlhA, 23S rRNA C2501 and tRNA U34 5'-hydroxylation protein RlhA/YrrN/YrrO (COG0826): CPH65_RS19065 (WP_096175324.1, 564 aa), CPH65_RS20945 (WP_096175640.1, 326 aa), CPH65_RS20950 (WP_096175641.1, 306 aa)
- RluA, 23S rRNA- or tRNA-specific pseudouridine synthase RluA (COG0564; EC 5.4.99.28;EC 5.4.99.29): CPH65_RS05975 (WP_096172602.1, 340 aa), CPH65_RS07205 (WP_197704048.1, 217 aa), CPH65_RS21435 (WP_096175718.1, 337 aa)
Not found in this genome: RlmF (COG3129), RlmL (COG0116), RlmM (COG2933), MrnC (COG1939), YhaM (COG3481)
